Inorganic Ion Transport and Metabolism in Spiroplasma citri R8 A2
Subsystem of EMBL GEMs Spiroplasma citri R8 A2, a genome-scale metabolic model of Spiroplasma citri R8 A2. It holds 7 reactions and 1 gene.
The model file names no subsystems; reactions are grouped by the subsystem or pathway that their identifiers have in BiGG, VMH, KEGG or MetaCyc, so a group may be only a fragment of its pathway.

- Hydrogen sulfide + 2 O2 => 2 H+ + Sulfate in the cytosol. Hydrogen sulfide oxidation, no gene assigned.
- 2 H+ [cytosol] + Magnesium [periplasm] <=> Magnesium [cytosol] + 2 H+ [periplasm]. Magnesium (Mg+2) transport in/out via proton antiport (periplasm), no gene assigned.
- ATP [cytosol] + H2O [cytosol] + Magnesium [periplasm] => ADP [cytosol] + H+ [cytosol] + Magnesium [cytosol] + Phosphate [cytosol]. Magnesium (Mg+2) ABC transporter (ubtake, periplasm) (EC 3.6.3.2), encoded by mgtA [WP_071937913_1].
- Ammonium [periplasm] <=> Ammonium [cytosol]. Ammonia reversible transport (periplasm), spontaneous (no gene).
- H+ [periplasm] + Phosphate [periplasm] <=> H+ [cytosol] + Phosphate [cytosol]. Phosphate reversible transport via symport (periplasm), no gene assigned.
- ATP [cytosol] + H2O [cytosol] + Nickel [cytosol] => ADP [cytosol] + H+ [cytosol] + Phosphate [cytosol] + Nickel [periplasm]. Nickle (Ni+2) ABC transporter (periplasm) (EC 3.6.3.24), no gene assigned.
- ATP [cytosol] + H2O [cytosol] + Nickel [periplasm] => ADP [cytosol] + H+ [cytosol] + Nickel [cytosol] + Phosphate [cytosol]. Nickel transport via ABC system (uptake, periplasm) (EC 3.6.3.24), encoded by mgtA [WP_071937913_1].